Organism: Rattus norvegicus (translated from human by orthology)

Regulation collected from pathway and interaction resources:
1. E2f4 regulates transcription of [this gene product] [HTRIdb; PMID 17531812]
2. Foxp3 regulates transcription of [this gene product] [HTRIdb; PMID 20554955]

Target: A6JRY8
Identifier: A6JRY8